A KEGG organism pathway
Organism: Prionailurus viverrinus (fishing cat) (Eukaryotes > Animals > Mammals > Carnivora)
Genes are placed on KEGG's reference pathway by orthology. The organism may not use every step.

## Reactions
3-Methyl-2-oxobutanoic acid => L-Valine. L-Valine + 2-Oxoglutarate <=> 3-Methyl-2-oxobutanoic acid + L-Glutamate (R01214, EC 2.6.1.42). Catalysed by branched-chain amino acid aminotransferase: BCAT2 (125153402), BCAT1 (125170886).
(S)-3-Methyl-2-oxopentanoic acid => L-Isoleucine. L-Isoleucine + 2-Oxoglutarate <=> (S)-3-Methyl-2-oxopentanoic acid + L-Glutamate (R02199, EC 2.6.1.42). Catalysed by branched-chain amino acid aminotransferase: BCAT2, BCAT1.
L-Threonine => 2-Oxobutanoate. L-Threonine <=> 2-Oxobutanoate + Ammonia (R00996, EC 4.3.1.19). Catalysed by L-serine/L-threonine ammonia-lyase: SDS (125149107), SDSL (125149475).
L-Leucine <=> 4-Methyl-2-oxopentanoate. L-Leucine + 2-Oxoglutarate <=> 4-Methyl-2-oxopentanoate + L-Glutamate (R01090, EC 2.6.1.42). Catalysed by branched-chain amino acid aminotransferase: BCAT2, BCAT1.

Name of this pathway: Valine, leucine and isoleucine biosynthesis - Prionailurus viverrinus (fishing cat)
KEGG pathway pviv00290
Class: Metabolism > Amino acid metabolism
